Phospholipid metabolism in Neisseria elongata subsp. glycolytica ATCC 29315

Class: Lipid metabolism. Proteins placed by automatic annotation (unreviewed entries).

Member: phosphate acyltransferase (EC 2.3.1.274). Genes: plsX (NELON_02610, A0A0B5CFT8)
  a fatty acyl-[ACP] + phosphate = an acyl phosphate + holo-[ACP] [RHEA:42292]
